Organism: Mycolicibacterium canariasense. Proteins placed by automatic annotation (unreviewed entries).

Member: thymidylate synthase (EC 2.1.1.45). Genes: thyA (RMCC_2302, A0A100WBV2)
  dUMP + (6R)-5,10-methylene-5,6,7,8-tetrahydrofolate = 7,8-dihydrofolate + dTMP [RHEA:12104]

Pathway: dTTP biosynthesis (pyrimidine metabolism) in Mycolicibacterium canariasense.
